N-acetylneuraminate and N-acetylmannosamine degradation II in Roseitalea porphyridii
Subsystem of Roseitalea-porphyridii (paromita98/RECONSTRUCTION-OF-GENOME-SCALE-METABOLIC-MODEL), a genome-scale metabolic model of Roseitalea porphyridii. It holds 6 reactions.

reaction | equation | compartment | EC | gene rule | PMID
N-acetyl-D-glucosamine 2-epimerase | N-Acetyl-D-glucosamine <=> N-Acetyl-D-mannosamine | cytosol | 5.1.3.8 | - | -
N-Acetylneuraminate pyruvate-lyase (N-acetyl-D-mannosamine-forming) | Neu5Ac <=> Pyruvate + N-Acetyl-D-mannosamine | cytosol | 4.1.3.3 | - | -
N-Acetylneuraminate pyruvate-lyase (N-acetyl-D-mannosamine-forming) | 5-acetamido-3,5-dideoxy-D-glycero-alpha-D-galacto-non-2-ulopyranosonate <=> Pyruvate + N-Acetyl-D-mannosamine | cytosol | 4.1.3.3 | - | -
N-Acetylneuraminate pyruvate-lyase (N-acetyl-D-mannosamine-forming) | 5-acetamido-3,5-dideoxy-D-glycero-beta-D-galacto-non-2-ulopyranosonate <=> Pyruvate + N-Acetyl-D-mannosamine | cytosol | 4.1.3.3 | - | -
N-acetyl-D-glucosamine 2-epimerase | N-Acetyl-beta-D-glucosamine <=> N-Acetyl-D-mannosamine | cytosol | 5.1.3.8 | - | -
N-Acyl-D-glucosamine 2-epimerase | N-Acyl-D-glucosamine <=> N-Acyl-D-mannosamine | cytosol | 5.1.3.8 | - | -